External stimuli response > light > red/far red light > transcriptional regulator (PIF)
Durio zibethinus, MapMan bin assignment (PLAZA 5.0)

Identifier: 26.1.1.7
Parent bin: External stimuli response > light > red/far red light

Genes assigned to this bin (5):
Duzib133G0060, Duzib138G1278, Duzib147G0314, Duzib106G0443, Duzib177G0820
